# Vesicle trafficking > endocytic trafficking > ESCRT-mediated sorting > ESCRT-III complex > component VPS2/CHMP2

Organism: Vanilla planifolia
Source: MapMan bin assignment (PLAZA 5.0)

Genes assigned to this bin (5):
- HPP92_018678
- HPP92_000956
- HPP92_018694
- HPP92_019073
- HPP92_012587

Identifier: 22.4.1.3.3
Parent bin: Vesicle trafficking > endocytic trafficking > ESCRT-mediated sorting > ESCRT-III complex
